Transferases: transferring aldehyde or ketonic groups (EC 2.2) in the metabolic network rhea_NEIG1 of Neisseria gonorrhoeae (strain ATCC 700825 / FA 1090)

- transaldolase: beta-D-fructose 6-phosphate + D-erythrose 4-phosphate <=> D-glyceraldehyde 3-phosphate + D-sedoheptulose 7-phosphate [generic compartment 1]. Genes: NGO1610. EC 2.2.1.2
- 1-deoxy-D-xylulose-5-phosphate synthase: D-glyceraldehyde 3-phosphate + H(+) + pyruvate <=> CO2 + 1-deoxy-D-xylulose 5-phosphate [generic compartment 1]. Genes: NGO0036. EC 2.2.1.7
